# Phytohormone action > signalling peptides > NCRP (non-cysteine-rich-peptide) category > CLE-TDIF-peptide activity

Organism: Actinidia chinensis
Source: MapMan bin assignment (PLAZA 5.0)

Phytohormone action > signalling peptides > NCRP (non-cysteine-rich-peptide) category > CLE-TDIF-peptide activity > TDIF-precursor polypeptide (4):
Actinidia13872, Actinidia23250, Actinidia29221, Actinidia30086

Identifier: 11.10.1.9
Parent bin: Phytohormone action > signalling peptides > NCRP (non-cysteine-rich-peptide) category
Child terms with annotated genes: Phytohormone action > signalling peptides > NCRP (non-cysteine-rich-peptide) category > CLE-TDIF-peptide activity > TDIF-precursor polypeptide (4)
